# Histophilus somni KLM-ASF-014

Carbohydrate-active enzymes of this genome, by CAZy family (locus or protein name [GenBank protein]).
Taxonomy ID: 731
Lineage: cellular organisms; Bacteria; Pseudomonadati; Pseudomonadota; Gammaproteobacteria; Pasteurellales; Pasteurellaceae; Histophilus
Glycoside Hydrolases (GH) in 12 proteins; GlycosylTransferases (GT) in 20 proteins; Carbohydrate Esterases (CE) in 2 proteins; Carbohydrate-Binding Modules (CBM) in 4 proteins

GH2
  FVP91_02510 (UidA) [QEG76307.1]
GH3
  FVP91_09225 [QEG77472.1]
  FVP91_06545 (NagZ) [QEG77035.1]
GH23
  FVP91_09640 (MltC) [QEG77546.1]
  FVP91_04520 (MltF) [QEG76662.1]
GH24
  FVP91_02050 [QEG76236.1]
GH29
  FVP91_07715 [QEG77223.1]
GH77
  FVP91_05075 (MalQ) [QEG76764.1]
GH102
  FVP91_07370 (MltA) [QEG77168.1]
GHnc
  FVP91_03395 [QEG76466.1]
GT2
  FVP91_06875 [QEG77098.1]
  FVP91_00650 [QEG75986.1]
GT2+GT2
  FVP91_01630 [QEG76165.1]
GT5
  FVP91_05095 (GlgA) [QEG76768.1]
GT8
  FVP91_06885 (fragment) [QEG77100.1]
  FVP91_06880 (fragment) [QEG77099.1]
GT9
  FVP91_09290 (WaaF) [QEG77484.1]
  FVP91_09285 (RfaC) [QEG77483.1]
GT19
  FVP91_02200 (LpxB) [QEG76261.1]
GT25
  FVP91_06860 [QEG77095.1]
  FVP91_06865 [QEG77096.1]
  FVP91_04135 [QEG76594.1]
  FVP91_06870 (fragment) [QEG77097.1]
GT28
  FVP91_08110 (MurG) [QEG77296.1]
GT30
  FVP91_09175 [QEG77462.1]
GT35
  FVP91_05100 [QEG76769.1]
GT51
  FVP91_05450 (MrcB) [QEG76837.1]
  FVP91_06410 [QEG77010.1]
GT52
  FVP91_09460 [QEG77514.1]
GTnc
  FVP91_07110 [QEG77137.1]
CE9
  FVP91_04360 (NagA) [QEG76636.1]
CE11
  FVP91_08080 (LpxC) [QEG77290.1]
CBM48+GH13
  FVP91_05080 (GlgB) [QEG76765.1]
  FVP91_05085 (GlgX) [QEG76766.1]
CBM50
  FVP91_08640 [QEG77377.1]
CBM50+CBM50
  FVP91_04055 [QEG76579.1]